Corynebacterium-Pseudopelargi (paromita98/RECONSTRUCTION-OF-GENOME-SCALE-METABOLIC-MODEL): PWY1ZNC-1
Organism: Corynebacterium pseudopelargi
7 reactions and 3 genes.

1. ATP:sulfate adenylyltransferase (rxn00379_c0), EC 2.7.7.4
   ATP + Sulfate ⇌ PPi + APS  (cytosol)
   Genes: NZ_CP033898_1_238056_238928 and NZ_CP033898_1_238937_240109

2. ATP:adenylylsulfate 3'-phosphotransferase (rxn00361_c0), EC 2.7.1.25
   ATP + APS → H+ + ADP + 3-phosphoadenylylsulfate  (cytosol)

3. adenosine 3',5'-bisphosphate,sulfite:oxidized-thioredoxin oxidoreductase (3'-phosphoadenosine-5'-phosphosulfate -forming) (rxn05239_c0), EC 1.8.4.8
   3-phosphoadenylylsulfate + trdrd → H+ + Adenosine 3-5-bisphosphate + Sulfite + trdox  (cytosol)

4. sulphite reductase (rxn05902_c0), EC 1.8.7.1
   6 H+ + Sulfite + 6 Reducedferredoxin → 3 H2O + H2S + 6 Oxidizedferredoxin  (cytosol)
   Genes: NZ_CP033898_1_235470_237134

5. phosphoadenylyl-sulfate reductase (glutaredoxin) (rxn09069_c0), EC 1.8.4.8
   3-phosphoadenylylsulfate + glutaredoxin (reduced) → H+ + Adenosine 3-5-bisphosphate + Sulfite + glutaredoxin (oxidized)  (cytosol)

6. ATP:selenate adenylyltransferase (rxn03373_c0), EC 2.7.7.4
   ATP + Selenate → PPi + H+ + Adenylylselenate  (cytosol)
   Genes: NZ_CP033898_1_238056_238928 and NZ_CP033898_1_238937_240109

7. ATP:adenylylsulfate 3'-phosphotransferase (rxn03372_c0), EC 2.7.1.25
   ATP + Adenylylselenate → H+ + ADP + 3'-Phosphoadenylylselenate  (cytosol)